Organism: Yoonia litorea. Proteins placed by automatic annotation (unreviewed entries).

Sub-pathway: XMP from xanthine
Step 1 of 1: xanthine phosphoribosyltransferase (EC 2.4.2.22); hypoxanthine phosphoribosyltransferase (EC 2.4.2.8). Genes: gpt (SAMN05444714_1440, A0A1I6MAB0)
  XMP + diphosphate = xanthine + 5-phospho-alpha-D-ribose 1-diphosphate [RHEA:10800]
  IMP + diphosphate = hypoxanthine + 5-phospho-alpha-D-ribose 1-diphosphate [RHEA:17973]
  GMP + diphosphate = guanine + 5-phospho-alpha-D-ribose 1-diphosphate [RHEA:25424]

Pathway: XMP biosynthesis via salvage pathway (purine metabolism) in Yoonia litorea.
